Inositol phosphate metabolism - Streptomyces lydicus A02
KEGG pathway sld00562
Organism: Streptomyces lydicus A02 (Prokaryotes > Bacteria > Actinomycetota > Streptomyces)
Genes are placed on KEGG's reference pathway by orthology. The organism may not use every step.
Class: Metabolism > Carbohydrate metabolism

Reactions:
- 1D-myo-Inositol 3-phosphate => myo-Inositol. 1D-myo-Inositol 3-phosphate + H2O <=> myo-Inositol + Orthophosphate (R01187, EC 3.1.3.25). Catalysed by myo-inositol-1(or 4)-monophosphatase: T261_2168.
- 1-Phosphatidyl-D-myo-inositol => Inositol 1-phosphate. 1-Phosphatidyl-D-myo-inositol + H2O <=> Inositol 1-phosphate + 1,2-Diacyl-sn-glycerol (R03332, EC 3.1.4.3, 4.6.1.13). Catalysed by phospholipase C: T261_4538, T261_1921; 1-phosphatidylinositol phosphodiesterase: T261_1098.
- Inositol 1-phosphate => myo-Inositol. Inositol 1-phosphate + H2O <=> myo-Inositol + Orthophosphate (R01185, EC 3.1.3.25). Catalysed by myo-inositol-1(or 4)-monophosphatase: T261_2168.
- myo-Inositol <=> 2,4,6/3,5-Pentahydroxycyclohexanone. myo-Inositol + NAD+ <=> 2,4,6/3,5-Pentahydroxycyclohexanone + NADH + H+ (R01183, EC 1.1.1.18). Catalysed by myo-inositol 2-dehydrogenase / D-chiro-inositol 1-dehydrogenase: T261_5340, T261_5346.
- 2,4,6/3,5-Pentahydroxycyclohexanone <=> 3D-3,5/4-Trihydroxycyclohexane-1,2-dione. 2,4,6/3,5-Pentahydroxycyclohexanone <=> 3D-3,5/4-Trihydroxycyclohexane-1,2-dione + H2O (R02782, EC 4.2.1.44). Catalysed by inosose dehydratase: T261_5347.
- 3D-3,5/4-Trihydroxycyclohexane-1,2-dione => 5-Deoxy-D-glucuronate. 3D-3,5/4-Trihydroxycyclohexane-1,2-dione + H2O <=> 5-Deoxy-D-glucuronate (R08603, EC 3.7.1.22). Catalysed by 3D-(3,5/4)-trihydroxycyclohexane-1,2-dione acylhydrolase (decyclizing): T261_5351.
- 5-Deoxy-D-glucuronate <=> 2-Deoxy-5-keto-D-gluconic acid (R08503, EC 5.3.1.30). Catalysed by 5-deoxy-glucuronate isomerase: T261_5350.
- 2-Deoxy-5-keto-D-gluconic acid => 2-Deoxy-5-keto-D-gluconic acid 6-phosphate. 2-Deoxy-5-keto-D-gluconic acid + ATP <=> 2-Deoxy-5-keto-D-gluconic acid 6-phosphate + ADP (R05661, EC 2.7.1.92). Catalysed by 5-dehydro-2-deoxygluconokinase: T261_5348.
- 3-Oxopropanoate => Acetyl-CoA. 3-Oxopropanoate + CoA + NAD+ <=> Acetyl-CoA + CO2 + NADH + H+ (R00705, EC 1.2.1.18, 1.2.1.27). Catalysed by malonate-semialdehyde dehydrogenase (acetylating) / methylmalonate-semialdehyde dehydrogenase: T261_5352.
- 3-Oxopropanoate => Acetyl-CoA. 3-Oxopropanoate + CoA + NADP+ <=> Acetyl-CoA + CO2 + NADPH + H+ (R00706, EC 1.2.1.18). Catalysed by malonate-semialdehyde dehydrogenase (acetylating) / methylmalonate-semialdehyde dehydrogenase: T261_5352.
- Glycerone phosphate => D-Glyceraldehyde 3-phosphate. D-Glyceraldehyde 3-phosphate <=> Glycerone phosphate (R01015, EC 5.3.1.1). Catalysed by triosephosphate isomerase (TIM): T261_6235.
- 1D-myo-Inositol 3-phosphate => 1-Phosphatidyl-1D-myo-inositol 3-phosphate. 1D-myo-Inositol 3-phosphate + CDP-diacylglycerol <=> 1-Phosphatidyl-1D-myo-inositol 3-phosphate + CMP (R13328, EC 2.7.8.-). Catalysed by phosphatidylinositol phosphate synthase: T261_6730.
- myo-Inositol 4-phosphate => myo-Inositol. myo-Inositol 4-phosphate + H2O <=> myo-Inositol + Orthophosphate (R01186, EC 3.1.3.25). Catalysed by myo-inositol-1(or 4)-monophosphatase: T261_2168.
- D-Glucose 6-phosphate <=> 1D-myo-Inositol 3-phosphate (R07324, EC 5.5.1.4). Catalysed by myo-inositol-1-phosphate synthase: T261_4127.
- 1D-chiro-Inositol <=> 1-Keto-D-chiro-inositol. 1D-chiro-Inositol + NAD+ <=> 1-Keto-D-chiro-inositol + NADH + H+ (R09951, EC 1.1.1.369). Catalysed by myo-inositol 2-dehydrogenase / D-chiro-inositol 1-dehydrogenase: T261_5340, T261_5346.

Other genes on the map:
- T261_1067: hypothetical protein [K21302; EC 3.1.3.64]
- T261_1346: hypothetical protein [K21302; EC 3.1.3.64]
